Protoporphyrin-IX biosynthesis in Trachymyrmex septentrionalis

Class: Porphyrin-containing compound metabolism. Proteins placed by automatic annotation (unreviewed entries).

Sub-pathway: 5-aminolevulinate from glycine
Step 1 of 1: 5-aminolevulinate synthase (EC 2.3.1.37). Genes: ALC56_04035 (A0A151JYW2)
  succinyl-CoA + glycine + H(+) = 5-aminolevulinate + CO2 + CoA [RHEA:12921]

Sub-pathway: coproporphyrinogen-III from 5-aminolevulinate
Step 1 of 4: porphobilinogen synthase (EC 4.2.1.24). Genes: ALC56_05392 (A0A195FJL2)
  2 5-aminolevulinate = porphobilinogen + 2 H2O + H(+) [RHEA:24064]
Step 3 of 4: uroporphyrinogen-III synthase (EC 4.2.1.75). Genes: ALC56_10241 (A0A195F4T8)
  hydroxymethylbilane = uroporphyrinogen III + H2O [RHEA:18965]
Step 4 of 4: uroporphyrinogen decarboxylase (EC 4.1.1.37). Genes: ALC56_15189 (A0A195EQK2)
  uroporphyrinogen III + 4 H(+) = coproporphyrinogen III + 4 CO2 [RHEA:19865]

Sub-pathway: protoporphyrin-IX from protoporphyrinogen-IX
Step 1 of 1: protoporphyrinogen oxidase (EC 1.3.3.4). Genes: ALC56_04630 (A0A151JYJ0)
  protoporphyrinogen IX + 3 O2 = protoporphyrin IX + 3 H2O2 [RHEA:25576]

Not placed at a step:
Other members. Genes: ALC56_12928 (A0A151JTZ8), ALC56_07294 (A0A195FE02)
